# Carbohydrate metabolism > starch metabolism > degradation > sugar translocation > glucose transporter (GlcT)

Organism: Calamus simplicifolius
Source: MapMan bin assignment (PLAZA 5.0)

Genes assigned to this bin (2):
- CALSI_Maker00032921
- CALSI_Maker00023177

Identifier: 3.2.3.4.2
Parent bin: Carbohydrate metabolism > starch metabolism > degradation > sugar translocation
